Pathway: Novobiocin biosynthesis - Thermococcus cleftensis
KEGG pathway thm00401
Organism: Thermococcus cleftensis (Prokaryotes > Archaea > Methanobacteriota > Thermococcus)
Projected from a reference pathway through KEGG orthologs, so not all of it need apply to this organism.
Class: Metabolism > Biosynthesis of other secondary metabolites

## Reactions
- L-Tyrosine <=> 3-(4-Hydroxyphenyl)pyruvate. L-Tyrosine + 2-Oxoglutarate <=> 3-(4-Hydroxyphenyl)pyruvate + L-Glutamate (R00734, EC 2.6.1.1, 2.6.1.9). Catalysed by aspartate aminotransferase: CL1_1464; histidinol-phosphate aminotransferase: CL1_1821, CL1_2024.
